Organism: Aliikangiella marina. Proteins placed by automatic annotation (unreviewed entries).

Sub-pathway: FMN from riboflavin (ATP route)
Step 1 of 1: riboflavin kinase (EC 2.7.1.26); FAD synthase (EC 2.7.7.2). Genes: ribF (FLL45_02380, A0A545THW7)
  riboflavin + ATP = FMN + ADP + H(+) [RHEA:14357]
  FMN + ATP + H(+) = FAD + diphosphate [RHEA:17237]

Pathway: FMN biosynthesis (cofactor biosynthesis) in Aliikangiella marina.
